FAD biosynthesis in Faecalibacterium hattorii

Class: Cofactor biosynthesis. Proteins placed by automatic annotation (unreviewed entries).

Sub-pathway: FAD from FMN
Step 1 of 1: FAD synthase (EC 2.7.7.2); riboflavin kinase (EC 2.7.1.26). Genes: ribF (C4N23_12350, A0A329U621)
  FMN + ATP + H(+) = FAD + diphosphate [RHEA:17237]
  riboflavin + ATP = FMN + ADP + H(+) [RHEA:14357]
